Organism: Anopheles culicifacies. Proteins placed by automatic annotation (unreviewed entries).

Sub-pathway: acetoacetyl-CoA from succinyl-CoA
Step 1 of 1: 3-oxoacid CoA-transferase (EC 2.8.3.5). Genes: ACUA003316 (A0A182LW04)
  a 3-oxo acid + succinyl-CoA = a 3-oxoacyl-CoA + succinate [RHEA:24564]

Pathway: succinyl-CoA degradation (ketone metabolism) in Anopheles culicifacies.
